Organism: Digitaria exilis
Source: MapMan bin assignment (PLAZA 5.0)

Deoxyhypusine synthase (3):
Dexi7A01G0004330, Dexi7B01G0005280, Dexi9A01G0009390

Deoxyhypusine hydroxylase (2):
Dexi1B01G0030730, Dexi1A01G0031750

MapMan bin: Protein biosynthesis > translation elongation > eEF5 poly-P/G elongation factor activity > regulatory eEF5 hypusination
Identifier: 17.5.3.2
Parent bin: Protein biosynthesis > translation elongation > eEF5 poly-P/G elongation factor activity
Child terms with annotated genes: Protein biosynthesis > translation elongation > eEF5 poly-P/G elongation factor activity > regulatory eEF5 hypusination > deoxyhypusine synthase (3); Protein biosynthesis > translation elongation > eEF5 poly-P/G elongation factor activity > regulatory eEF5 hypusination > deoxyhypusine hydroxylase (2)
